Guanine degradation in Caballeronia glathei

Class: Purine metabolism. Proteins placed by automatic annotation (unreviewed entries).

Sub-pathway: xanthine from guanine
Step 1 of 1: guanine deaminase (EC 3.5.4.3). Genes: BG61_12455 (A0A069PUN7)
  guanine + H2O + H(+) = xanthine + NH4(+) [RHEA:14665]
